1,4-dihydroxy-2-naphthoate biosynthesis in Parvibaculum sedimenti

Class: Quinol/quinone metabolism. Proteins placed by automatic annotation (unreviewed entries).

Sub-pathway: 1,4-dihydroxy-2-naphthoate from chorismate
Step 6 of 7: 1,4-dihydroxy-2-naphthoyl-CoA synthase (EC 4.1.3.36). Genes: menB (F2P47_07730, A0A6N6VHS1)
  2-succinylbenzoyl-CoA + H(+) = 1,4-dihydroxy-2-naphthoyl-CoA + H2O [RHEA:26562]
